Organism: Fusarium mundagurra. Proteins placed by automatic annotation (unreviewed entries).

Sub-pathway: betaine aldehyde from choline (monooxygenase route)
Step 1 of 1: choline monooxygenase (EC 1.14.15.7). Genes: FMUND_13860 (A0A8H5XWK8), FMUND_11237 (A0A8H5Y774), FMUND_5932 (A0A8H5YRA0), FMUND_5240 (A0A8H5YVI3), FMUND_2762 (A0A8H5Z1L4), FMUND_7070 (A0A8H6DEZ9)
  choline + 2 reduced [2Fe-2S]-[ferredoxin] + O2 + 2 H(+) = betaine aldehyde hydrate + 2 oxidized [2Fe-2S]-[ferredoxin] + H2O [RHEA:17769]

Pathway: betaine biosynthesis via choline pathway (amine and polyamine biosynthesis) in Fusarium mundagurra.
